Organism: Microbacterium esteraromaticum. Proteins placed by automatic annotation (unreviewed entries).

Sub-pathway: AMP from ADP
Step 1 of 1: adenylate kinase (EC 2.7.4.3). Genes: adk (FM104_05245, A0A1R4J2S7)
  AMP + ATP = 2 ADP [RHEA:12973]

Sub-pathway: AMP from adenine
Step 1 of 1: adenine phosphoribosyltransferase (EC 2.4.2.7). Genes: apt (FM104_13920, A0A1R4KLJ9)
  AMP + diphosphate = 5-phospho-alpha-D-ribose 1-diphosphate + adenine [RHEA:16609]

Pathway: AMP biosynthesis via salvage pathway (purine metabolism) in Microbacterium esteraromaticum.
